Glutathione biosynthesis in Aspergillus avenaceus

Class: Sulfur metabolism. Proteins placed by automatic annotation (unreviewed entries).

Sub-pathway: glutathione from L-cysteine and L-glutamate
Step 1 of 2: glutamate--cysteine ligase (EC 6.3.2.2). Genes: BDV25DRAFT_129728 (A0A5N6TV66), BDV25DRAFT_136679 (A0A5N6U4W5)
  L-cysteine + L-glutamate + ATP = gamma-L-glutamyl-L-cysteine + ADP + phosphate + H(+) [RHEA:13285]
Step 2 of 2: glutathione synthase (EC 6.3.2.3). Genes: BDV25DRAFT_129610 (A0A5N6TVJ7), BDV25DRAFT_151689 (A0A5N6U0A8)
  gamma-L-glutamyl-L-cysteine + glycine + ATP = glutathione + ADP + phosphate + H(+) [RHEA:13557]

Not placed at a step:
Member: D-xylose reductase [NAD(P)H] (EC 1.1.1.307); D-xylose reductase (NADPH) (EC 1.1.1.431); D-xylose reductase (NADH) (EC 1.1.1.430). Genes: BDV25DRAFT_127924 (A0A5N6U1S2)
  xylitol + NADP(+) = D-xylose + NADPH + H(+) [RHEA:27445]
  xylitol + NAD(+) = D-xylose + NADH + H(+) [RHEA:27441]
